MapMan bin: Secondary metabolism > phenolics > flavonoid biosynthesis > flavanones > chalcone isomerase
Species: Setaria italica
Database: MapMan bin assignment (PLAZA 5.0)
Identifier: 9.2.2.3.1
Parent bin: Secondary metabolism > phenolics > flavonoid biosynthesis > flavanones

Genes assigned to this bin (4):
Seita.3G108800, Seita.8G013300, Seita.9G034700, Seita.7G301600
